One subsystem of EMBL GEMs Nocardiopsis alba ATCC BAA 2165, a genome-scale metabolic model of Nocardiopsis alba ATCC BAA 2165: 3 reactions and 1 gene.
The model file names no subsystems; reactions are grouped by the subsystem or pathway that their identifiers have in BiGG, VMH, KEGG or MetaCyc, so a group may be only a fragment of its pathway.

1. Galactose 1 phosphate uridylyltransferase, EC 2.7.7.64
   Alpha-D-Galactose 1-phosphate + H+ + UTP <=> Diphosphate + UDPgalactose  (cytosol)
   Genes: galT

2. Beta-glucuronidase (tryptophanyl)
   H2O + Tryptophanyl-beta-D-glucuronide => D-Glucuronate + H+ + L-Tryptophan  (cytosol)

3. Glucuronosyltransferase (tryptophanyl)
   L-Tryptophan + UDP-D-glucuronate <=> UDP + Tryptophanyl-beta-D-glucuronide  (cytosol)

Subsystem: Galactose metabolism